# Terpenoid backbone biosynthesis - Caenorhabditis elegans (nematode)
KEGG pathway cel00900
Organism: Caenorhabditis elegans (nematode) (Eukaryotes > Animals > other Ecdysozoa > Nematodes)
Derived from the reference map by orthology, which does not show that the pathway is active here.
Class: Metabolism > Metabolism of terpenoids and polyketides

Terpenoids, also known as isoprenoids, are a large class of natural products consisting of isoprene (C5) units. There are two biosynthetic pathways, the mevalonate pathway and the non-mevalonate pathway or the MEP/DOXP pathway, for the terpenoid building blocks: isopentenyl diphosphate (IPP) and dimethylallyl diphosphate (DMAPP). The action of prenyltransferases then generates higher-order building blocks: geranyl diphosphate (GPP), farsenyl diphosphate (FPP), and geranylgeranyl diphosphate (GGPP), which are the precursors of monoterpenoids (C10), sesquiterpenoids (C15), and diterpenoids (C20), respectively. Condensation of these building blocks gives rise to the precursors of sterols (C30) and carotenoids (C40). The MEP/DOXP pathway is absent in higher animals and fungi, but in green plants the MEP/DOXP and mevalonate pathways co-exist in separate cellular compartments. The MEP/DOXP pathway, operating in the plastids, is responsible for the formation of essential oil monoterpenes and linalyl acetate, some sesquiterpenes, diterpenes, and carotenoids and phytol. The mevalonate pathway, operating in the cytosol, gives rise to triterpenes, sterols, and most sesquiterpenes.

C5 isoprenoid biosynthesis, mevalonate pathway (module M00095, complete in this genome)
Step 1: Acetyl-CoA <=> Acetoacetyl-CoA. 2 Acetyl-CoA <=> CoA + Acetoacetyl-CoA (R00238, EC 2.3.1.9). Catalysed by acetyl-CoA C-acetyltransferase: T02G5.7 (CELE_T02G5.7), kat-1 (CELE_T02G5.8).
Step 2: Acetoacetyl-CoA + Acetyl-CoA => (S)-3-Hydroxy-3-methylglutaryl-CoA. (S)-3-Hydroxy-3-methylglutaryl-CoA + CoA <=> Acetyl-CoA + H2O + Acetoacetyl-CoA (R01978, EC 2.3.3.10). Catalysed by hydroxymethylglutaryl-CoA synthase: hmgs-1 (CELE_F25B4.6).
Step 3: (S)-3-Hydroxy-3-methylglutaryl-CoA => (R)-Mevalonate. (R)-Mevalonate + CoA + 2 NADP+ <=> (S)-3-Hydroxy-3-methylglutaryl-CoA + 2 NADPH + 2 H+ (R02082, EC 1.1.1.34). Catalysed by hydroxymethylglutaryl-CoA reductase (NADPH): hmgr-1 (CELE_F08F8.2).
Step 4: (R)-Mevalonate => (R)-5-Phosphomevalonate. ATP + (R)-Mevalonate <=> ADP + (R)-5-Phosphomevalonate (R02245, EC 2.7.1.36). Catalysed by mevalonate kinase: mvk-1 (CELE_Y42G9A.4).
Step 5: (R)-5-Phosphomevalonate => (R)-5-Diphosphomevalonate. ATP + (R)-5-Phosphomevalonate <=> ADP + (R)-5-Diphosphomevalonate (R03245, EC 2.7.4.2). Catalysed by phosphomevalonate kinase: F32D8.13 (CELE_F32D8.13).
Step 6: (R)-5-Diphosphomevalonate => Isopentenyl diphosphate. ATP + (R)-5-Diphosphomevalonate <=> ADP + Orthophosphate + Isopentenyl diphosphate + CO2 (R01121, EC 4.1.1.33). Catalysed by diphosphomevalonate decarboxylase: Y48B6A.13 (CELE_Y48B6A.13).
Step 7: Isopentenyl diphosphate <=> Dimethylallyl diphosphate (R01123, EC 5.3.3.2). Catalysed by isopentenyl-diphosphate Delta-isomerase: idi-1 (CELE_K06H7.9).

C10-C20 isoprenoid biosynthesis, bacteria (module M00364, partly present)
Step 1: Dimethylallyl diphosphate + Isopentenyl diphosphate => Geranyl diphosphate. Dimethylallyl diphosphate + Isopentenyl diphosphate <=> Diphosphate + Geranyl diphosphate (R01658, EC 2.5.1.1). Catalysed by farnesyl diphosphate synthase: fdps-1 (CELE_R06C1.2).
Step 2: Geranyl diphosphate + Isopentenyl diphosphate => trans,trans-Farnesyl diphosphate. Geranyl diphosphate + Isopentenyl diphosphate <=> Diphosphate + trans,trans-Farnesyl diphosphate (R02003, EC 2.5.1.10). Catalysed by farnesyl diphosphate synthase: fdps-1.
Step 3: trans,trans-Farnesyl diphosphate + Isopentenyl diphosphate => Geranylgeranyl diphosphate. Reaction R02061. No gene is listed for this step.

Further reactions
- trans,trans-Farnesyl diphosphate => ditrans,polycis-Polyprenyl diphosphate. trans,trans-Farnesyl diphosphate + n Isopentenyl diphosphate <=> ditrans,polycis-Polyprenyl diphosphate + n Diphosphate (R05556, EC 2.5.1.87). Catalysed by ditrans,polycis-polyprenyl diphosphate synthase: T01G1.4 (CELE_T01G1.4).
- trans,trans-Farnesyl diphosphate => all-trans-Decaprenyl diphosphate. trans,trans-Farnesyl diphosphate + 7 Isopentenyl diphosphate <=> all-trans-Decaprenyl diphosphate + 7 Diphosphate (R09249, EC 2.5.1.91). Catalysed by decaprenyl-diphosphate synthase subunit 1: coq-1 (CELE_C24A11.9).
- trans,trans-Farnesyl diphosphate => S-Farnesyl protein. trans,trans-Farnesyl diphosphate + Protein-cysteine <=> S-Farnesyl protein + Diphosphate (R09844, EC 2.5.1.58). Catalysed by protein farnesyltransferase subunit beta: fntb-1 (CELE_F23B12.6); protein farnesyltransferase/geranylgeranyltransferase type-1 subunit alpha: fnta-1 (CELE_R02D3.5).
- S-Farnesyl protein => Protein C-terminal S-farnesyl-L-cysteine. S-Farnesyl protein + H2O <=> Protein C-terminal S-farnesyl-L-cysteine + Peptide (R09845, EC 3.4.24.84). Catalysed by STE24 endopeptidase: fce-1 (CELE_C04F12.10); intramembrane prenyl-peptidase: fce-2 (CELE_F48F5.5).
- Protein C-terminal S-farnesyl-L-cysteine => Protein C-terminal S-farnesyl-L-cysteine methyl ester. S-Adenosyl-L-methionine + Protein C-terminal S-farnesyl-L-cysteine <=> S-Adenosyl-L-homocysteine + Protein C-terminal S-farnesyl-L-cysteine methyl ester (R04496, EC 2.1.1.100). Catalysed by protein-S-isoprenylcysteine O-methyltransferase: icmt-1 (CELE_F21F3.3), M01E11.1 (CELE_M01E11.1).

Modules complete in this genome
- C5 isoprenoid biosynthesis, mevalonate pathway (M00095)
